One subsystem of EMBL GEMs Pelodictyon phaeoclathratiforme BU 1, a genome-scale metabolic model of Pelodictyon phaeoclathratiforme BU 1: 12 reactions and 14 genes.
The model file names no subsystems; reactions are grouped by the subsystem or pathway that their identifiers have in BiGG, VMH, KEGG or MetaCyc, so a group may be only a fragment of its pathway.

1. Aspartate kinase, EC 2.7.2.4
   L-Aspartate + ATP <=> 4-Phospho-L-aspartate + ADP  (cytosol)
   Genes: WP_012509435.1 or WP_041526913.1

2. Aspartate-semialdehyde dehydrogenase, EC 1.2.1.11
   L-Aspartate 4-semialdehyde + NADP+ + Phosphate <=> 4-Phospho-L-aspartate + H+ + NADPH  (cytosol)
   Genes: WP_012509194.1

3. L-allo-threonine dehydrogenase, EC 1.1.1.381
   L-Allo-threonine + NADP+ <=> L-2-Amino-3-oxobutanoate + H+ + NADPH  (cytosol)
   Genes: WP_012508106.1 or WP_012508335.1

4. Homoserine dehydrogenase (NADPH), EC 1.1.1.3
   L-Homoserine + NADP+ <=> L-Aspartate 4-semialdehyde + H+ + NADPH  (cytosol)
   Genes: WP_041526913.1

5. Dihydrodipicolinate synthase
   L-Aspartate 4-semialdehyde + Pyruvate => 2,3-Dihydrodipicolinate + H+ + 2 H2O  (cytosol)
   Genes: WP_012507489.1

6. Dihydrodipicolinate reductase (NADPH), EC 1.3.1.26
   2,3-Dihydrodipicolinate + H+ + NADPH => NADP+ + 2,3,4,5-Tetrahydrodipicolinate  (cytosol)
   Genes: WP_012509099.1

7. Tetrahydrodipicolinate succinylase, EC 2.3.1.117
   H2O + Succinyl-CoA + 2,3,4,5-Tetrahydrodipicolinate => CoA + N-Succinyl-2-L-amino-6-oxoheptanedioate  (cytosol)
   Genes: WP_012506881.1 or WP_012507369.1 or WP_041526647.1

8. Succinyldiaminopimelate transaminase, EC 2.6.1.17
   2-Oxoglutarate + N-Succinyl-LL-2,6-diaminoheptanedioate <=> L-Glutamate + N-Succinyl-2-L-amino-6-oxoheptanedioate  (cytosol)
   Genes: WP_012507524.1

9. Succinyl-diaminopimelate desuccinylase, EC 3.5.1.18
   H2O + N-Succinyl-LL-2,6-diaminoheptanedioate => LL-2,6-Diaminoheptanedioate + Succinate  (cytosol)

10. Diaminopimelate epimerase, EC 5.1.1.7
   LL-2,6-Diaminoheptanedioate <=> Meso-2,6-Diaminoheptanedioate  (cytosol)
   Genes: WP_012509325.1

11. Diaminopimelate decarboxylase, EC 4.1.1.20
   Meso-2,6-Diaminoheptanedioate + H+ => CO2 + L-Lysine  (cytosol)
   Genes: WP_012508372.1

12. Threonine synthase, EC 4.2.3.1
   H2O + O-Phospho-L-homoserine => Phosphate + L-Threonine  (cytosol)
   Genes: WP_012509337.1

Genes: WP_012509194.1, WP_012509435.1, WP_041526913.1, WP_012508106.1, WP_012508335.1, WP_012508372.1, WP_012509325.1, WP_012509099.1, WP_012507489.1, WP_012507524.1, WP_012506881.1, WP_012507369.1, WP_041526647.1, WP_012509337.1

Subsystem: Threonine and Lysine Metabolism